# Pantothenate and CoA biosynthesis - Curtobacterium poinsettiae
KEGG pathway cpon00770
Organism: Curtobacterium poinsettiae (Prokaryotes > Bacteria > Actinomycetota > Curtobacterium)
The steps and any description are KEGG's general ones. This genome's genes are matched to them by orthology.
Only part of this genome's gene assignments is listed here.
Class: Metabolism > Metabolism of cofactors and vitamins

Reactions:
- Pantetheine 4'-phosphate <=> Dephospho-CoA. ATP + Pantetheine 4'-phosphate <=> Diphosphate + Dephospho-CoA (R03035, EC 2.7.7.3). Catalysed by pantetheine-phosphate adenylyltransferase: coaD (N8D78_13140).
- Pantothenate => D-4'-Phosphopantothenate. ATP + Pantothenate <=> ADP + D-4'-Phosphopantothenate (R03018, EC 2.7.1.33). Catalysed by type I pantothenate kinase: coaA (N8D78_01255).
- CoA + Apo-[acyl-carrier protein] => Acyl-carrier protein + Adenosine 3',5'-bisphosphate. CoA + Apo-[acyl-carrier protein] <=> Adenosine 3',5'-bisphosphate + Acyl-carrier protein (R01625, EC 2.7.8.-). Catalysed by 4'-phosphopantetheinyl transferase: N8D78_15385.
- Pyruvate => (S)-2-Acetolactate. (S)-2-Acetolactate + CO2 <=> 2 Pyruvate (R00226, EC 2.2.1.6). Catalysed by acetolactate synthase I/III small subunit: ilvN (N8D78_13385).
- Pantetheine => Pantetheine 4'-phosphate. ATP + Pantetheine <=> ADP + Pantetheine 4'-phosphate (R02971, EC 2.7.1.33). Catalysed by type I pantothenate kinase: coaA.
- N-((R)-Pantothenoyl)-L-cysteine => (R)-4'-Phosphopantothenoyl-L-cysteine. ATP + N-((R)-Pantothenoyl)-L-cysteine <=> ADP + (R)-4'-Phosphopantothenoyl-L-cysteine (R04391, EC 2.7.1.33). Catalysed by type I pantothenate kinase: coaA.
